# Biosynthesis of unsaturated fatty acids - Rhodoferax mekongensis
KEGG pathway rmk01040
Organism: Rhodoferax mekongensis (Prokaryotes > Bacteria > Betaproteobacteria > Rhodoferax)
Derived from the reference map by orthology, which does not show that the pathway is active here.
Class: Metabolism > Lipid metabolism

Reactions:
* Palmitoyl-CoA => Hexadecanoic acid. Palmitoyl-CoA + H2O <=> CoA + Hexadecanoic acid (R01274, EC 3.1.2.2, 3.1.2.-). Catalysed by acyl-CoA thioesterase I: RAN89_11345; acyl-CoA thioesterase: RAN89_05360.
* Stearoyl-CoA => Oleoyl-CoA. Stearoyl-CoA + 2 Ferrocytochrome b5 + Oxygen + 2 H+ <=> Oleoyl-CoA + 2 Ferricytochrome b5 + 2 H2O (R02222, EC 1.14.19.1). Catalysed by stearoyl-CoA desaturase (Delta-9 desaturase): RAN89_08435.
* Palmitoyl-CoA => Palmitoleoyl-CoA. Palmitoyl-CoA + 2 Ferrocytochrome b5 + Oxygen + 2 H+ <=> Palmitoleoyl-CoA + 2 Ferricytochrome b5 + 2 H2O (R12173, EC 1.14.19.1). Catalysed by stearoyl-CoA desaturase (Delta-9 desaturase): RAN89_08435.
